L-proline degradation into L-glutamate in Bizionia myxarmorum

Class: Amino-acid degradation. Proteins placed by automatic annotation (unreviewed entries).

Sub-pathway: L-glutamate from L-proline
Step 2 of 2: L-glutamate gamma-semialdehyde dehydrogenase (EC 1.2.1.88). Genes: pruA (ES674_05600, A0A5D0RE15)
  L-glutamate 5-semialdehyde + NAD(+) + H2O = L-glutamate + NADH + 2 H(+) [RHEA:30235]
